Organism: Acer truncatum
Source: MapMan bin assignment (PLAZA 5.0)

Genes assigned to this bin (1):
- Atru.chr13.2353

MapMan bin: RNA processing > organelle machinery > RNA modification > C-to-U RNA editing > PPR-type RNA editing factor activities > RNA editing factor (OTP72)
Identifier: 16.11.3.3.4.26
Parent bin: RNA processing > organelle machinery > RNA modification > C-to-U RNA editing > PPR-type RNA editing factor activities
